Polyketide sugar unit biosynthesis - Corynebacterium durum
KEGG pathway cdur00523
Organism: Corynebacterium durum (Prokaryotes > Bacteria > Actinomycetota > Corynebacterium)
The steps and any description are KEGG's general ones. This genome's genes are matched to them by orthology.
Class: Metabolism > Metabolism of terpenoids and polyketides

dTDP-L-Rha biosynthesis, Glc-1P => dTDP-L-Rha (module M00793, complete in this genome)
Step 1: D-Glucose 1-phosphate => dTDP-glucose. dTTP + D-Glucose 1-phosphate <=> Diphosphate + dTDP-glucose (R02328, EC 2.7.7.24). Catalysed by glucose-1-phosphate thymidylyltransferase: rmlA (CDUR_01740).
Step 2: dTDP-glucose => dTDP-4-oxo-6-deoxy-D-glucose. dTDP-glucose <=> dTDP-4-oxo-6-deoxy-D-glucose + H2O (R06513, EC 4.2.1.46). Catalysed by dTDP-glucose 4,6-dehydratase: rmlB (CDUR_01730).
Step 3: dTDP-4-oxo-6-deoxy-D-glucose <=> dTDP-4-dehydro-beta-L-rhamnose (R06514, EC 5.1.3.13). Catalysed by dTDP-4-dehydrorhamnose 3,5-epimerase: novW (CDUR_01735).
Step 4: dTDP-4-dehydro-beta-L-rhamnose => dTDP-L-rhamnose. dTDP-L-rhamnose + NADP+ <=> dTDP-4-dehydro-beta-L-rhamnose + NADPH + H+ (R02777, EC 1.1.1.133). Catalysed by dTDP-4-dehydrorhamnose reductase: rmlD (CDUR_02985).

Modules complete in this genome
  dTDP-L-Rha biosynthesis, Glc-1P => dTDP-L-Rha (M00793)
